A KEGG organism pathway
Organism: Harpegnathos saltator (Jerdon's jumping ant) (Eukaryotes > Animals > Insects > Hymenoptera)
The steps and any description are KEGG's general ones. This genome's genes are matched to them by orthology.

Reaction sequence 1:
1) Propanoyl-CoA <=> Propenoyl-CoA. Electron-transferring flavoprotein + Propanoyl-CoA <=> Reduced electron-transferring flavoprotein + Propenoyl-CoA (R04432, EC 1.3.8.1). Catalysed by butyryl-CoA dehydrogenase: Arc42 (105189744). Alternatively: Propanoyl-CoA + Oxygen <=> Propenoyl-CoA + Hydrogen peroxide (R12356, EC 1.3.3.6). Catalysed by acyl-CoA oxidase: 105190672, 105186723.
2) Propenoyl-CoA <=> 3-Hydroxypropionyl-CoA. 3-Hydroxypropionyl-CoA <=> Propenoyl-CoA + H2O (R03045, EC 4.2.1.17, 4.2.1.-). Catalysed by enoyl-CoA hydratase: Echs1 (105191417); enoyl-CoA hydratase / long-chain 3-hydroxyacyl-CoA dehydrogenase: Mtpalpha (105189285); multifunctional beta-oxidation protein: 105191596, 105191605.
3) 3-Hydroxypropionyl-CoA => 3-Hydroxypropanoate. 3-Hydroxypropanoate + CoA <=> 3-Hydroxypropionyl-CoA + H2O (R03158, EC 3.1.2.4). Catalysed by 3-hydroxyisobutyryl-CoA hydrolase: Hibch (105181374).
4) 3-Hydroxypropanoate <=> 3-Oxopropanoate. 3-Hydroxypropanoate + NAD+ <=> 3-Oxopropanoate + NADH + H+ (R01608, EC 1.1.1.59). Catalysed by 3-hydroxyisobutyrate/3-hydroxypropionate dehydrogenase: 105183984.
5) 3-Oxopropanoate => Acetyl-CoA. 3-Oxopropanoate + CoA + NAD+ <=> Acetyl-CoA + CO2 + NADH + H+ (R00705, EC 1.2.1.18, 1.2.1.27). Catalysed by malonate-semialdehyde dehydrogenase (acetylating) / methylmalonate-semialdehyde dehydrogenase: 105187037. Alternatively: 3-Oxopropanoate + CoA + NADP+ <=> Acetyl-CoA + CO2 + NADPH + H+ (R00706, EC 1.2.1.18). Catalysed by malonate-semialdehyde dehydrogenase (acetylating) / methylmalonate-semialdehyde dehydrogenase: 105187037.

Further reactions:
Propanoyl-CoA <=> Propionyladenylate. Propionyladenylate + CoA <=> AMP + Propanoyl-CoA (R00926, EC 6.2.1.1, 6.2.1.17). Catalysed by acetyl-CoA synthetase: AcCoAS (105184341); propionyl-CoA synthetase: 105188962.
Propionyladenylate <=> Propanoate. ATP + Propanoate <=> Diphosphate + Propionyladenylate (R01354, EC 6.2.1.1, 6.2.1.17). Catalysed by acetyl-CoA synthetase: AcCoAS; propionyl-CoA synthetase: 105188962.
Thiamin diphosphate + 2-Oxobutanoate => 2-(alpha-Hydroxypropyl)thiamine diphosphate. 2-Oxobutanoate + Thiamin diphosphate <=> 2-(alpha-Hydroxypropyl)thiamine diphosphate + CO2 (R10996, EC 1.2.4.4). Catalysed by 2-oxoisovalerate dehydrogenase E1 component subunit alpha: BckdhA (105184189); 2-oxoisovalerate dehydrogenase E1 component subunit beta: BckdhB (105192268).
2-(alpha-Hydroxypropyl)thiamine diphosphate + Enzyme N6-(lipoyl)lysine <=> Enzyme N6-(S-propyldihydrolipoyl)lysine + Thiamin diphosphate (R10997, EC 1.2.4.4). Catalysed by 2-oxoisovalerate dehydrogenase E1 component subunit alpha: BckdhA; 2-oxoisovalerate dehydrogenase E1 component subunit beta: BckdhB.
Enzyme N6-(S-propyldihydrolipoyl)lysine => Enzyme N6-(dihydrolipoyl)lysine + Propanoyl-CoA. Propanoyl-CoA + Enzyme N6-(dihydrolipoyl)lysine <=> CoA + Enzyme N6-(S-propyldihydrolipoyl)lysine (R10998, EC 2.3.1.168). Catalysed by 2-oxoisovalerate dehydrogenase E2 component (dihydrolipoyl transacylase): Dbct (105183559).
Enzyme N6-(dihydrolipoyl)lysine => Enzyme N6-(lipoyl)lysine. Enzyme N6-(dihydrolipoyl)lysine + NAD+ <=> Enzyme N6-(lipoyl)lysine + NADH + H+ (R07618, EC 1.8.1.4). Catalysed by dihydrolipoyl dehydrogenase: 105181675.
beta-Alanine <=> 3-Oxopropanoate. beta-Alanine + 2-Oxoglutarate <=> 3-Oxopropanoate + L-Glutamate (R00908, EC 2.6.1.19). Catalysed by 4-aminobutyrate aminotransferase / (S)-3-amino-2-methylpropionate transaminase: Gabat (105191541).
Acetyl-CoA => Malonyl-CoA. ATP + Acetyl-CoA + HCO3- <=> ADP + Orthophosphate + Malonyl-CoA (R00742, EC 6.4.1.2). Catalysed by acetyl-CoA carboxylase / biotin carboxylase 1: ACC (105192517).
Malonyl-CoA => Acetyl-CoA. Malonyl-CoA <=> Acetyl-CoA + CO2 (R00233, EC 4.1.1.9). Catalysed by malonyl-CoA decarboxylase: 105188172.
(S)-Methylmalonate semialdehyde => Propanoyl-CoA. (S)-Methylmalonate semialdehyde + CoA + NAD+ <=> Propanoyl-CoA + CO2 + NADH + H+ (R00935, EC 1.2.1.27). Catalysed by malonate-semialdehyde dehydrogenase (acetylating) / methylmalonate-semialdehyde dehydrogenase: 105187037.
Succinate <=> Succinyl-CoA. GTP + Succinate + CoA <=> GDP + Orthophosphate + Succinyl-CoA (R00432, EC 6.2.1.4). Catalysed by succinyl-CoA synthetase alpha subunit: Scsalpha1 (105184904); succinyl-CoA synthetase beta subunit: 105180970, ScsbetaA (105186852).
2-Hydroxybutanoic acid <=> 2-Oxobutanoate. 2-Hydroxybutanoic acid + NAD+ <=> 2-Oxobutanoate + NADH + H+ (R01000, EC 1.1.1.27). Catalysed by L-lactate dehydrogenase: 105190700, 105190702, 105185196, 105185198.

This pathway is Propanoate metabolism - Harpegnathos saltator (Jerdon's jumping ant).
KEGG pathway hst00640
Class: Metabolism > Carbohydrate metabolism

Modules complete in this genome:
Malonate semialdehyde pathway, propanoyl-CoA => acetyl-CoA (M00013)
